Exchange and demand reactions in Metamycoplasma canadense
Subsystem of KBase model GCF_000828855.1, a genome-scale metabolic model of Metamycoplasma canadense. It holds 43 reactions.

Boundary reactions, extracellular space, leaves the system: CO2; Gly-Gln; Gly-Tyr; Gly-Phe; N2; ala-L-asp-L; Gly-Leu; Gly-Cys; ala-L-glu-L; gly-glu-L; met-L-ala-L; Maltose; D-mannose-6-phosphate; Ala-His; Gly-Met; Cys-Gly; Spermidine; ala-L-Thr-L; Ala-Gln; gly-pro-L; L-alanylglycine; Ala-Leu; gly-asn-L; gly-asp-L; Putrescine; L-Arabinose.

Boundary reactions, extracellular space, both ways: Co2+; Mg; Zn2+; Mn2+; Cl-; fe3; D-Glucose; NH3; Phosphate; Ca2+; K+; O2; H+; H2O; Sulfate; Cu2+.

Boundary reactions, cytosol, leaves the system: Biomass.